Biotin biosynthesis in Lelliottia steviae LST-1

Genome GCF_015209785.1 (Gammaproteobacteria); 6 of 8 orthologous groups present.

- UbiE, Ubiquinone/menaquinone biosynthesis C-methylase UbiE/MenG (COG2226): INR88_RS05260 (WP_062570687.1, 252 aa), INR88_RS06260 (WP_193988709.1, 265 aa), INR88_RS07400 (WP_193988833.1, 263 aa), INR88_RS08895 (WP_193988968.1, 241 aa), INR88_RS14870 (WP_062567523.1, 251 aa)
- BioF, 7-keto-8-aminopelargonate synthetase (COG0156; EC 2.3.1.47): INR88_RS07405 (WP_193988834.1, 377 aa), INR88_RS12420 (WP_193987782.1, 398 aa)
- BioA, Adenosylmethionine-8-amino-7-oxononanoate aminotransferase (COG0161; EC 2.6.1.62): INR88_RS07415 (WP_193988836.1, 430 aa)
- BioD, Dethiobiotin synthetase (COG0132; EC 6.3.3.3): INR88_RS07395 (WP_062569111.1, 227 aa), INR88_RS14330 (WP_228074348.1, 354 aa)
- BioB, Biotin synthase (COG0502; EC 2.8.1.6): INR88_RS07410 (WP_193988835.1, 346 aa)
- BirA2, Biotin-protein ligase (COG0340; EC 6.3.4.15): INR88_RS14770 (WP_062567542.1, 330 aa)
Not found in this genome: CypX (COG2124), BioW (COG1424)
